Organism: Dyella dinghuensis. Proteins placed by automatic annotation (unreviewed entries).

Sub-pathway: D-alanine from L-alanine
Step 1 of 1: alanine racemase (EC 5.1.1.1). Genes: alr (EKH79_17015, A0A3S0S2G7)
  L-alanine = D-alanine [RHEA:20249]

Pathway: D-alanine biosynthesis (amino-acid biosynthesis) in Dyella dinghuensis.
